Organism: Sporolactobacillus terrae DRG1, genome GCF_004014985.1 (Bacilli); 4 of 8 orthologous groups of one pathway present.

- UbiE, Ubiquinone/menaquinone biosynthesis C-methylase UbiE/MenG (COG2226): C0679_RS05055 (WP_164875482.1, 255 aa), C0679_RS07085 (WP_232057212.1, 149 aa), C0679_RS08070 (WP_128166738.1, 235 aa), C0679_RS09075 (WP_028977429.1, 241 aa), C0679_RS09485 (WP_028976739.1, 213 aa)
- BioA, Adenosylmethionine-8-amino-7-oxononanoate aminotransferase (COG0161; EC 2.6.1.62): C0679_RS03130 (WP_028975799.1, 455 aa)
- BioB, Biotin synthase (COG0502; EC 2.8.1.6): C0679_RS12880 (WP_028976593.1, 329 aa)
- BirA2, Biotin-protein ligase (COG0340; EC 6.3.4.15): C0679_RS07765 (WP_028975583.1, 329 aa)
Not found in this genome: CypX (COG2124), BioW (COG1424), BioF (COG0156), BioD (COG0132)

Pathway or system: Biotin biosynthesis.
